Benzoate degradation - Mycolicibacterium neoaurum NRRL B-3805
KEGG pathway myn00362
Organism: Mycolicibacterium neoaurum NRRL B-3805 (Prokaryotes > Bacteria > Actinomycetota > Mycolicibacterium)
Genes are placed on KEGG's reference pathway by orthology. The organism may not use every step.
Class: Metabolism > Xenobiotics biodegradation and metabolism

Reactions
  2-Hydroxycyclohexane-1-carbonyl-CoA => 2-Oxocyclohexane-1-carbonyl-CoA. 2-Hydroxycyclohexane-1-carbonyl-CoA + NAD+ <=> 2-Oxocyclohexane-1-carbonyl-CoA + NADH + H+ (R05582, EC 1.1.1.-). Catalysed by 2-hydroxycyclohexanecarboxyl-CoA dehydrogenase: MyAD_16225, MyAD_05655.
  2-Oxo-2,3-dihydrofuran-5-acetate => 3-Oxoadipate. 2-Oxo-2,3-dihydrofuran-5-acetate + H2O <=> 3-Oxoadipate (R02991, EC 3.1.1.24). Catalysed by 3-oxoadipate enol-lactonase: MyAD_04535.
  Cyclohexane-1-carboxylate => trans-4-Hydroxycyclohexanecarboxylate. Cyclohexane-1-carboxylate + 2 Reduced ferredoxin + Oxygen + 2 H+ <=> trans-4-Hydroxycyclohexanecarboxylate + 2 Oxidized ferredoxin + H2O (R13327, EC 1.14.15.40). Catalysed by 3-phenylpropionate/trans-cinnamate dioxygenase ferredoxin reductase component: MyAD_06645, MyAD_15375.
  2-Hydroxymuconate semialdehyde => 2-Hydroxy-2,4-pentadienoate. 2-Hydroxy-2,4-pentadienoate + Formate <=> 2-Hydroxymuconate semialdehyde + H2O (R02604, EC 3.7.1.9). Catalysed by 2-hydroxymuconate-semialdehyde hydrolase: MyAD_16575, MyAD_16635.
  2-Hydroxy-2,4-pentadienoate => 4-Hydroxy-2-oxopentanoate. 2-Hydroxy-2,4-pentadienoate + H2O <=> 4-Hydroxy-2-oxopentanoate (R02601, EC 4.2.1.80). Catalysed by 2-keto-4-pentenoate hydratase: MyAD_16605, MyAD_23815.
  4-Hydroxy-2-oxopentanoate => Acetaldehyde + Pyruvate. Acetaldehyde + Pyruvate <=> 4-Hydroxy-2-oxopentanoate (R00750, EC 4.1.3.39). Catalysed by 4-hydroxy 2-oxovalerate aldolase: MyAD_16595, MyAD_23805.
  Acetaldehyde <=> Acetyl-CoA. Acetaldehyde + CoA + NAD+ <=> Acetyl-CoA + NADH + H+ (R00228, EC 1.2.1.10). Catalysed by acetaldehyde dehydrogenase: MyAD_16600, MyAD_23810.
  3-Oxoadipyl-CoA => Succinyl-CoA + Acetyl-CoA. Succinyl-CoA + Acetyl-CoA <=> CoA + 3-Oxoadipyl-CoA (R00829, EC 2.3.1.16). Catalysed by acetyl-CoA acyltransferase: MyAD_12460, MyAD_16045, MyAD_19520, MyAD_20810, MyAD_21250, MyAD_24045, MyAD_24135.
  2-Carboxy-2,5-dihydro-5-oxofuran-2-acetate <=> 2-Oxo-2,3-dihydrofuran-5-acetate. 2-Carboxy-2,5-dihydro-5-oxofuran-2-acetate <=> 2-Oxo-2,3-dihydrofuran-5-acetate + CO2 (R03470, EC 4.1.1.44). Catalysed by 4-carboxymuconolactone decarboxylase: MyAD_23370.
  3-Hydroxypimeloyl-CoA => 3-Oxopimeloyl-CoA. 3-Hydroxypimeloyl-CoA + NAD+ <=> 3-Oxopimeloyl-CoA + NADH + H+ (R05305, EC 1.1.1.35). Catalysed by 3-hydroxyacyl-CoA dehydrogenase / enoyl-CoA hydratase / 3-hydroxybutyryl-CoA epimerase: MyAD_22850.
  3-Oxopimeloyl-CoA => Glutaryl-CoA. 3-Oxopimeloyl-CoA + CoA <=> Glutaryl-CoA + Acetyl-CoA (R05586, EC 2.3.1.16). Catalysed by acetyl-CoA acyltransferase: MyAD_12460, MyAD_16045, MyAD_19520, MyAD_20810, MyAD_21250, MyAD_24045, MyAD_24135.
  Crotonoyl-CoA => (S)-3-Hydroxybutanoyl-CoA. (S)-3-Hydroxybutanoyl-CoA <=> Crotonoyl-CoA + H2O (R03026, EC 4.2.1.17). Catalysed by enoyl-CoA hydratase: MyAD_10210, MyAD_13170, MyAD_19315, MyAD_21195; 3-hydroxyacyl-CoA dehydrogenase / enoyl-CoA hydratase / 3-hydroxybutyryl-CoA epimerase: MyAD_22850.
  (S)-3-Hydroxybutanoyl-CoA => Acetoacetyl-CoA. (S)-3-Hydroxybutanoyl-CoA + NADP+ <=> Acetoacetyl-CoA + NADPH + H+ (R01976, EC 1.1.1.157). Catalysed by 3-hydroxybutyryl-CoA dehydrogenase: MyAD_05195.
  Acetoacetyl-CoA => Acetyl-CoA. 2 Acetyl-CoA <=> CoA + Acetoacetyl-CoA (R00238, EC 2.3.1.16, 2.3.1.9). Catalysed by acetyl-CoA C-acetyltransferase: MyAD_02955, MyAD_08630, MyAD_09910, MyAD_15385, MyAD_16175, MyAD_16185, MyAD_19715, MyAD_21170, MyAD_22070, MyAD_22450, MyAD_22855, MyAD_23725; acetyl-CoA acyltransferase: MyAD_12460, MyAD_16045, MyAD_19520, MyAD_20810, MyAD_21250, MyAD_24045, MyAD_24135.

Compounds on the reference map, across all species
Pyruvate; Acetyl-CoA; Oxaloacetate; Acetaldehyde; Catechol; Succinyl-CoA; Phenol; 4-Hydroxybenzoate; Benzoate; 2,3-Dihydroxybenzoate; 3,4-Dihydroxybenzoate; Acetoacetyl-CoA; Benzoyl-CoA; Glutaryl-CoA; Hydroquinone; 3-Hydroxybenzoate; 2-Hydroxy-2,4-pentadienoate; 2,5-Dihydroxybenzoate; 2-Hydroxymuconate semialdehyde; 3-Oxoadipate; Crotonoyl-CoA; Pimeloyl-CoA; (S)-3-Hydroxybutanoyl-CoA; 3-Carboxy-cis,cis-muconate; 2-Carboxy-2,5-dihydro-5-oxofuran-2-acetate; Benzene; Resorcinol; 2-Maleylacetate; 3-Oxoadipyl-CoA; Glutaconyl-1-CoA; cis,cis-Muconate; 2-Hydroxymuconate; 4-Methoxybenzoate; Benzene-1,2,4-triol; 4-Hydroxybenzoyl-CoA; gamma-Oxalocrotonate; 2-Oxo-2,3-dihydrofuran-5-acetate; 4-Hydroxy-2-oxopentanoate; 2-Pyrone-4,6-dicarboxylate; 3-Hydroxy-cis,cis-muconate; 4-Oxocyclohexanecarboxylate; cis-1,2-Dihydrobenzene-1,2-diol; 4-Carboxy-4-hydroxy-2-oxoadipate; (1E,3E)-4-Hydroxybuta-1,3-diene-1,2,4-tricarboxylate; trans-4-Hydroxycyclohexanecarboxylate; (1E)-4-Oxobut-1-ene-1,2,4-tricarboxylate; 3-Carboxy-2-hydroxymuconate semialdehyde; 4-Carboxy-2-hydroxymuconate semialdehyde; 3-Carboxy-2,5-dihydro-5-oxofuran-2-acetate; 2-Hydroxy-2-hydropyrone-4,6-dicarboxylate; Parapyruvate; 4-Methylene-2-oxoglutarate; (1R,6S)-1,6-Dihydroxycyclohexa-2,4-diene-1-carboxylate; Cyclohexa-1,5-diene-1-carbonyl-CoA; 2-Aminobenzenesulfonate; 3-Sulfocatechol; 3-Hydroxypimeloyl-CoA; 3-Oxopimeloyl-CoA; 6-Carboxyhex-2-enoyl-CoA; 6-Hydroxycyclohex-1-ene-1-carbonyl-CoA; Cyclohexa-2,5-diene-1-carbonyl-CoA; Cyclohexa-1,4-diene-1-carbonyl-CoA; Cyclohex-1-ene-1-carbonyl-CoA; 2-Hydroxycyclohexane-1-carbonyl-CoA; 2-Oxocyclohexane-1-carbonyl-CoA; 6-Oxocyclohex-1-ene-1-carbonyl-CoA; Cyclohexane-1-carboxylate; Cyclohexane-1-carbonyl-CoA; 5-Carboxy-2-pentenoyl-CoA; (S)-5-Oxo-2,5-dihydrofuran-2-acetate; 3,4-Didehydroadipyl-CoA; 3,4-Didehydroadipyl-CoA semialdehyde; 2,3-Epoxy-2,3-dihydrobenzoyl-CoA; 2,6-Dihydroxybenzoate; cis-4-Hydroxycyclohexane-1-carboxylate; 4-Oxocyclohex-2-ene-1-carboxylate; 4-Oxocyclohex-2,5-dienecarboxylate

Related pathways
  Glycolysis / Gluconeogenesis; Citrate cycle (TCA cycle); Tyrosine metabolism; Phenylalanine metabolism; Chlorocyclohexane and chlorobenzene degradation; Aminobenzoate degradation; Folate biosynthesis
